Heme A biosynthesis in Acetobacter vaccinii

Class: Porphyrin-containing compound metabolism. Proteins placed by automatic annotation (unreviewed entries).

Sub-pathway: heme A from heme O
Step 1 of 1: heme a synthase (EC 1.17.99.9). Genes: ctaA (FLP30_03880, A0A5C1YTF6)
  Fe(II)-heme o + 2 A + H2O = Fe(II)-heme a + 2 AH2 [RHEA:63388]
